N(7)-methylguanine-tRNA biosynthesis in Nocardia tenerifensis

Class: tRNA modification. Proteins placed by automatic annotation (unreviewed entries).

Member: tRNA (guanine(46)-N(7))-methyltransferase (EC 2.1.1.33). Genes: trmB (DFR70_104509, A0A318K884)
  guanosine(46) in tRNA + S-adenosyl-L-methionine = N(7)-methylguanosine(46) in tRNA + S-adenosyl-L-homocysteine [RHEA:42708]
